guanosine nucleotides degradation II

Organism: Amaranthus hypochondriacus
Source: AhypochondriacusCyc enzyme list, placed on PMN pathways by enzyme name (computationally predicted pathway/genome database)

Reactions in order:
1. GMP + H2O => guanosine + phosphate (EC 3.1.3.5; RXN-7609)
   no enzyme is linked to this step in the database
2. guanosine + H2O => D-ribofuranose + guanine (EC 3.2.2.1; RXN0-366)
   no enzyme is linked to this step in the database
3. H+ + H2O + guanine => xanthine + ammonium (EC 3.5.4.3; GUANINE-DEAMINASE-RXN)
   enzyme: guanine deaminase, encoded by AH010838, AH007770
4. xanthine + NAD+ + H2O <=> urate + NADH + H+ (EC 1.17.1.4; RXN0-901)
   enzyme: xanthine:NAD+ oxidoreductase, encoded by AH011010

Genes (3): AH010838, AH007770, AH011010

Identifier: PWY-6606
Pathway class: Guanosine Nucleotide Degradation
Part of: superpathway of guanosine nucleotides degradation (plants)
Evidence in the reference record: computational

Summary (from the reference record of this pathway):
General Background The distinction between nucleoside degradation and salvage is not always straight forward. A general rule is that degradation pathways start with the nucleotide forms and convert them to simpler forms, eventually leading to complete mineralization, while salvage pathways start with either the nucleoside or the free base form, and convert those to the nucleotide forms. Nucleotide recycling is achieved by a combination of both types - a nucleotide is partially degraded via a degradation pathway, but the products are shuttled into a salvage pathway rather then towrds complete mineralization. About This Pathway In most plants, purine nucleotides are completely degraded to CO2 and ammonia via the ureides S-allantoin and allantoate. This degradation proceeds via the intermediates xanthine and urate. The initial step of GMP degradation in this pathway is the conversion of GMP to guanosine, which can be degraded to xanthine via guanine. The enzyme that converts guanosine to guanine, guanosine deaminase, has been reported in fungi [PMID 7551735] and green plants. A different route from guanosine to xanthine is described in guanosine nucleotides degradation I. xanthine is converted to urate by xanthine dehydrogenase [PMID 14726515], and the latter is converted to S-allantoin as described in urate degradation to allantoin. This plant/fungal pathway is very similar to that found in mammals. However, mammals do not have the enzyme guanosine deaminase (EC 3.5.4.15) and instead use purine nucleoside phosphorylase (EC 2.4.2.1) [PMID 14725335] (see pathway guanosine nucleotides degradation III).
